Organism: Sequoiadendron giganteum
Source: MapMan bin assignment (PLAZA 5.0)

Genes assigned to this bin (1):
- SEGI_10641

MapMan bin: Chromatin organisation > nucleosome remodeling > other chromatin remodeling activities > Rad5/16-like group > chromatin remodeling factor (Ris1)
Identifier: 12.4.8.3.3
Parent bin: Chromatin organisation > nucleosome remodeling > other chromatin remodeling activities > Rad5/16-like group
